Pathway: Pentose and glucuronate interconversions - Pectobacterium odoriferum
KEGG pathway pcv00040
Organism: Pectobacterium odoriferum (Prokaryotes > Bacteria > Enterobacteria > Pectobacterium)
Derived from the reference map by orthology, which does not show that the pathway is active here.
Class: Metabolism > Carbohydrate metabolism

Glucuronate degradation, glucuronate => pyruvate + glyceraldehyde-3P (module M00061, complete in this genome):
Step 1: D-Glucuronate <=> D-Fructuronate (R01482, EC 5.3.1.12). Catalysed by glucuronate isomerase: BCS7_02700.
Step 2: D-Fructuronate <=> D-Mannonate. D-Mannonate + NAD+ <=> D-Fructuronate + NADH + H+ (R02454, EC 1.1.1.57). Catalysed by fructuronate reductase: BCS7_03515, BCS7_04120.
Step 3: D-Mannonate <=> 2-Dehydro-3-deoxy-D-gluconate. D-Mannonate <=> 2-Dehydro-3-deoxy-D-gluconate + H2O (R05606, EC 4.2.1.8). Catalysed by mannonate dehydratase: BCS7_05190; mannonate dehydratase: BCS7_00745, BCS7_04105.
Step 4: 2-Dehydro-3-deoxy-D-gluconate <=> 2-Dehydro-3-deoxy-6-phospho-D-gluconate. ATP + 2-Dehydro-3-deoxy-D-gluconate <=> ADP + 2-Dehydro-3-deoxy-6-phospho-D-gluconate (R01541, EC 2.7.1.45). Catalysed by 2-dehydro-3-deoxygluconokinase: BCS7_20795.
Step 5: 2-Dehydro-3-deoxy-6-phospho-D-gluconate <=> Pyruvate + D-Glyceraldehyde 3-phosphate. 2-Dehydro-3-deoxy-6-phospho-D-gluconate <=> D-Glyceraldehyde 3-phosphate + Pyruvate (R05605, EC 4.1.2.14). Catalysed by 2-dehydro-3-deoxyphosphogluconate aldolase / (4S)-4-hydroxy-2-oxoglutarate aldolase: BCS7_09180.

Galacturonate degradation, bacteria, galacturonate => pyruvate + glyceraldehyde-3P (module M00631, complete in this genome):
Step 1: D-Galacturonate <=> D-Tagaturonate (R01983, EC 5.3.1.12). Catalysed by glucuronate isomerase: BCS7_02700.
Step 2: D-Tagaturonate => D-Altronate. D-Altronate + NAD+ <=> D-Tagaturonate + NADH + H+ (R02555, EC 1.1.1.58). Catalysed by tagaturonate reductase: BCS7_02705.
Step 3: D-Altronate => 2-Dehydro-3-deoxy-D-gluconate. D-Altronate <=> 2-Dehydro-3-deoxy-D-gluconate + H2O (R01540, EC 4.2.1.7). Catalysed by altronate hydrolase: BCS7_02710.
Step 4: 2-Dehydro-3-deoxy-D-gluconate <=> 2-Dehydro-3-deoxy-6-phospho-D-gluconate. Reaction R01541 (BCS7_20795), as in step 4 of module M00061.
Step 5: 2-Dehydro-3-deoxy-6-phospho-D-gluconate <=> Pyruvate + D-Glyceraldehyde 3-phosphate. Reaction R05605 (BCS7_09180), as in step 5 of module M00061.

Pectin degradation (module M00081, partly present):
Step 1: Pectin => Pectate. Pectin + n H2O <=> n Methanol + Pectate (R02362, EC 3.1.1.11). Catalysed by pectinesterase: BCS7_00330.
Step 2: Pectate => Digalacturonate. Pectate + H2O <=> Digalacturonate + Pectate (R02360, EC 3.2.1.15). Catalysed by polygalacturonase: BCS7_05200.
Step 3: Digalacturonate => D-Galacturonate. Reaction R07413. No gene is listed for this step.

Further reactions:
  UDP-glucose <=> UDP-glucuronate. UDP-glucose + H2O + 2 NAD+ <=> UDP-glucuronate + 2 NADH + 2 H+ (R00286, EC 1.1.1.22). Catalysed by UDPglucose 6-dehydrogenase: BCS7_14900.
  D-Xylulose <=> D-Xylulose 5-phosphate. ATP + D-Xylulose <=> ADP + D-Xylulose 5-phosphate (R01639, EC 2.7.1.17). Catalysed by xylulokinase: BCS7_00280, BCS7_13905, BCS7_16420.
  D-Glucose 1-phosphate => UDP-glucose. UTP + D-Glucose 1-phosphate <=> Diphosphate + UDP-glucose (R00289, EC 2.7.7.9). Catalysed by UTP--glucose-1-phosphate uridylyltransferase: BCS7_06730, BCS7_10220.
  L-Gulonate <=> D-Fructuronate. L-Gulonate + NAD+ <=> D-Fructuronate + NADH + H+ (R10848, EC 1.1.1.380). Catalysed by L-gulonate 5-dehydrogenase: BCS7_04110.
  3-Dehydro-L-gulonate 6-phosphate => L-Xylulose 5-phosphate. 3-Dehydro-L-gulonate 6-phosphate + H+ <=> L-Xylulose 5-phosphate + CO2 (R07125, EC 4.1.1.85). Catalysed by 3-dehydro-L-gulonate-6-phosphate decarboxylase: ulaD (BCS7_19660).
  L-Xylulose <=> L-Xylulose 1-phosphate. ATP + L-Xylulose <=> ADP + L-Xylulose 1-phosphate (R01902, EC 2.7.1.5). Catalysed by rhamnulokinase: BCS7_02265.
  L-Xylulose 1-phosphate <=> Glycerone phosphate + Glycolaldehyde (R01785, EC 4.1.2.19). Catalysed by rhamnulose-1-phosphate aldolase: BCS7_02255.
  D-Xylose <=> D-Xylulose (R01432, EC 5.3.1.5). Catalysed by xylose isomerase: BCS7_00285.
  Pectate => D-Galacturonate. Pectate + H2O <=> D-Galacturonate + Pectate (R01982, EC 3.2.1.15). Catalysed by polygalacturonase: BCS7_05200.
  Pectate => 4-(4-Deoxy-alpha-D-gluc-4-enuronosyl)-D-galacturonate. Pectate <=> 4-(4-Deoxy-alpha-D-gluc-4-enuronosyl)-D-galacturonate + Pectate (R02361, EC 4.2.2.2, 4.2.2.9). Catalysed by pectate lyase: BCS7_11020, BCS7_19260, BCS7_19265, BCS7_19270; pectate disaccharide-lyase: BCS7_09865; pectate disaccharide-lyase: BCS7_21380.
  4-(4-Deoxy-alpha-D-gluc-4-enuronosyl)-D-galacturonate => 5-Dehydro-4-deoxy-D-glucuronate. 4-(4-Deoxy-alpha-D-gluc-4-enuronosyl)-D-galacturonate <=> 2 5-Dehydro-4-deoxy-D-glucuronate (R04382, EC 4.2.2.6). Catalysed by oligogalacturonide lyase: BCS7_09745.
  5-Dehydro-4-deoxy-D-glucuronate <=> (4S)-4,6-Dihydroxy-2,5-dioxohexanoate (R04383, EC 5.3.1.17). Catalysed by 4-deoxy-L-threo-5-hexosulose-uronate ketol-isomerase: BCS7_19540.
  Digalacturonate => 4-Deoxy-L-threo-hex-4-enopyranuronate. Digalacturonate <=> 4-Deoxy-L-threo-hex-4-enopyranuronate + D-Galacturonate (R13198, EC 4.2.2.6). Catalysed by oligogalacturonide lyase: BCS7_09745.
  4-Deoxy-L-threo-hex-4-enopyranuronate <=> 5-Dehydro-4-deoxy-D-glucuronate (R13196, EC 4.2.99.25). Catalysed by unsaturated pyranuronate lyase: BCS7_09880.
  2-Dehydro-3-deoxy-D-gluconate <=> (4S)-4,6-Dihydroxy-2,5-dioxohexanoate. 2-Dehydro-3-deoxy-D-gluconate + NAD+ <=> (4S)-4,6-Dihydroxy-2,5-dioxohexanoate + NADH + H+ (R01542, EC 1.1.1.127). Catalysed by 2-dehydro-3-deoxy-D-gluconate 5-dehydrogenase: BCS7_09870.
  D-Ribulose 5-phosphate <=> D-Xylulose 5-phosphate (R01529, EC 5.1.3.1). Catalysed by ribulose-phosphate 3-epimerase: BCS7_19365.
  D-Ribulose <=> D-Ribulose 5-phosphate. ATP + D-Ribulose <=> ADP + D-Ribulose 5-phosphate (R01526, EC 2.7.1.16). Catalysed by L-ribulokinase: BCS7_10440.
  L-Arabinose <=> L-Ribulose (R01761, EC 5.3.1.4). Catalysed by L-arabinose isomerase: BCS7_10435.
  L-Ribulose <=> L-Ribulose 5-phosphate. ATP + L-Ribulose <=> ADP + L-Ribulose 5-phosphate (R02439, EC 2.7.1.16). Catalysed by L-ribulokinase: BCS7_10440.
  L-Ribulose 5-phosphate <=> L-Xylulose 5-phosphate (R03244, EC 5.1.3.22). Catalysed by L-ribulose-5-phosphate 3-epimerase: BCS7_19665.
  L-Ribulose 5-phosphate <=> D-Xylulose 5-phosphate (R05850, EC 5.1.3.4). Catalysed by L-ribulose-5-phosphate 4-epimerase: araD (BCS7_19670).
  D-Arabitol <=> D-Xylulose. D-Arabitol + NAD+ <=> D-Xylulose + NADH + H+ (R05604, EC 1.1.1.11). Catalysed by D-arabinitol 4-dehydrogenase: BCS7_16415.

Other genes on the map:
  BCS7_15440: pectinesterase

Modules complete in this genome:
  Glucuronate degradation, glucuronate => pyruvate + glyceraldehyde-3P (M00061)
  Galacturonate degradation, bacteria, galacturonate => pyruvate + glyceraldehyde-3P (M00631)
